1-deoxy-D-xylulose 5-phosphate biosynthesis in Homoserinimonas hongtaonis

Class: Metabolic intermediate biosynthesis. Proteins placed by automatic annotation (unreviewed entries).

Sub-pathway: 1-deoxy-D-xylulose 5-phosphate from D-glyceraldehyde 3-phosphate and pyruvate
Step 1 of 1: 1-deoxy-D-xylulose-5-phosphate synthase (EC 2.2.1.7). Genes: dxs (DF220_02165, A0A2U1SYU3)
  D-glyceraldehyde 3-phosphate + pyruvate + H(+) = 1-deoxy-D-xylulose 5-phosphate + CO2 [RHEA:12605]
